A KEGG organism pathway
Organism: Epargyreus clarus (Eukaryotes > Animals > Insects > Lepidoptera)
Projected from a reference pathway through KEGG orthologs, so not all of it need apply to this organism.
Only part of this genome's gene assignments is listed here.

Reactions
- Tn antigen => Thomsen-Friedenreich antigen. UDP-D-galactose + Tn antigen <=> UDP + Thomsen-Friedenreich antigen (R05908, EC 2.4.1.122). Catalysed by glycoprotein-N-acetylgalactosamine 3-beta-galactosyltransferase: C1GalTA (140757269).

Name of this pathway: Mucin type O-glycan biosynthesis - Epargyreus clarus
KEGG pathway eclr00512
Class: Metabolism > Glycan biosynthesis and metabolism
